Lipoprotein biosynthesis (diacylglyceryl transfer) in Microbacterium ulmi

Class: Protein modification. Proteins placed by automatic annotation (unreviewed entries).

Member: phosphatidylglycerol--prolipoprotein diacylglyceryl transferase (EC 2.5.1.145). Genes: lgt (HLA99_03570, A0A7Y2Q063)
  L-cysteinyl-[prolipoprotein] + a 1,2-diacyl-sn-glycero-3-phospho-(1'-sn-glycerol) = an S-1,2-diacyl-sn-glyceryl-L-cysteinyl-[prolipoprotein] + sn-glycerol 1-phosphate + H(+) [RHEA:56712]
